Ribosome 30S subunit in Petrimonas mucosa ING2-E5A

Genome GCF_900095795.1 (Bacteroidota); 21 of 21 orthologous groups present.

- RpsA, Ribosomal protein S1 (COG0539): ING2E5A_RS04915 (WP_083373197.1, 634 aa)
- RpsB, Ribosomal protein S2 (COG0052): ING2E5A_RS03565 (WP_071136223.1, 286 aa)
- RpsC, Ribosomal protein S3 (COG0092): ING2E5A_RS11385 (WP_071137495.1, 253 aa)
- RpsD, Ribosomal protein S4 or related protein (COG0522): ING2E5A_RS11295 (WP_071137478.1, 202 aa)
- RpsE, Ribosomal protein S5 (COG0098): ING2E5A_RS11330 (WP_071137485.1, 172 aa)
- RpsF, Ribosomal protein S6 (COG0360): ING2E5A_RS03400 (WP_071136195.1, 132 aa)
- RpsG, Ribosomal protein S7 (COG0049): ING2E5A_RS11430 (WP_071138343.1, 158 aa)
- RpsH, Ribosomal protein S8 (COG0096): ING2E5A_RS11345 (WP_071137488.1, 131 aa)
- RpsI, Ribosomal protein S9 (COG0103): ING2E5A_RS03570 (WP_071136224.1, 128 aa)
- RpsJ, Ribosomal protein S10 (COG0051): ING2E5A_RS11420 (WP_071137502.1, 101 aa)
- RpsK, Ribosomal protein S11 (COG0100): ING2E5A_RS11300 (WP_071137479.1, 129 aa)
- RpsL, Ribosomal protein S12 (COG0048): ING2E5A_RS11435 (WP_071137504.1, 135 aa)
- RpsM, Ribosomal protein S13 (COG0099): ING2E5A_RS11305 (WP_071137480.1, 126 aa)
- RpsN, Ribosomal protein S14 (COG0199): ING2E5A_RS11350 (WP_071137489.1, 89 aa)
- RpsO, Ribosomal protein S15P/S13E (COG0184): ING2E5A_RS14800 (WP_071138070.1, 89 aa)
- RpsP, Ribosomal protein S16 (COG0228): ING2E5A_RS08890 (WP_071137103.1, 179 aa)
- RpsQ, Ribosomal protein S17 (COG0186): ING2E5A_RS11370 (WP_071137492.1, 85 aa)
- RpsR, Ribosomal protein S18 (COG0238): ING2E5A_RS03405 (WP_071136196.1, 88 aa)
- RpsS, Ribosomal protein S19 (COG0185): ING2E5A_RS11395 (WP_071137497.1, 89 aa)
- RpsT, Ribosomal protein S20 (COG0268): ING2E5A_RS10680 (WP_071137387.1, 84 aa)
- RpsU, Ribosomal protein S21 (COG0828): ING2E5A_RS11675 (WP_071137548.1, 63 aa)
